One subsystem of Path2Models BMID000000140618, a genome-scale metabolic model of Drosophila ananassae: 27 reactions and 21 genes.
The model assigns no subsystems; reactions are grouped by the KEGG pathway of their KEGG reaction, so a group may be only a fragment of its pathway. Arrows are two-way because the pipeline did not curate directions.

1. L-serine hydro-lyase (adding homocysteine; L-cystathionine-forming), EC 4.2.1.22
   H2O + L-cystathionine dizwitterion <-> homocysteine zwitterion + L-serine  (intracellular)
   Genes: LOC6504383
   KEGG R01290

2. S-Adenosyl-L-homocysteine hydrolase, EC 3.3.1.1
   S-adenosyl-L-homocysteine + H2O <-> homocysteine zwitterion + adenosine  (intracellular)
   Genes: AhcyL1 or AhcyL2 or Ahcy
   KEGG R00192

3. S-Adenosyl-L-methionine:L-homocysteine S-methyltransferase, EC 2.1.1.-, 2.1.1.10
   H(+) + S-adenosyl-L-homocysteine + L-methionine zwitterion <-> homocysteine zwitterion + S-adenosyl-L-methionine  (intracellular)
   Genes: LOC6497469
   KEGG R00650

4. S-adenosyl-L-methionine carboxy-lyase [(5-deoxy-5-adenosyl)(3-aminopropyl)methylsulfonium-forming], EC 4.1.1.50
   H(+) + S-adenosyl-L-methionine <-> CO(2) + S-adenosylmethioninaminium  (intracellular)
   Genes: SamDC
   KEGG R00178

5. S-adenosylmethioninamine:putrescine 3-aminopropyltransferase, EC 2.5.1.16
   H(+) + spermidine(3+) + 5'-S-methyl-5'-thioadenosine <-> putrescine + S-adenosylmethioninaminium  (intracellular)
   Genes: SpdS
   KEGG R01920

6. S-adenosylmethioninamine:spermidine 3-aminopropyltransferase, EC 2.5.1.16, 2.5.1.22
   H(+) + 5'-S-methyl-5'-thioadenosine + spermine(4+) <-> spermidine(3+) + S-adenosylmethioninaminium  (intracellular)
   Genes: Sms or SpdS
   KEGG R02869

7. ATP:L-methionine S-adenosyltransferase, EC 2.5.1.6
   H2O + ATP + L-methionine zwitterion <-> diphosphate(3-) + S-adenosyl-L-methionine + phosphate  (intracellular)
   Genes: Sam-S
   KEGG R00177

8. 5-Methyltetrahydrofolate:L-homocysteine S-methyltransferase, EC 2.1.1.13, 2.1.1.14
   L-methionine zwitterion + (6S)-5,6,7,8-tetrahydrofolate <-> homocysteine zwitterion + 5-methyltetrahydrofolate(2-)  (intracellular)
   Genes: LOC6497469
   KEGG R00946

9. Trimethylaminoacetate:L-homosysteine S-methyltransferase, EC 2.1.1.5
   homocysteine zwitterion + betaine <-> N,N-dimethylglycine zwitterion + L-methionine zwitterion  (intracellular)
   Genes: LOC6497469
   KEGG R02821

10. R07396, EC 2.6.1.2, 2.6.1.42, 2.6.1.5, 2.6.1.57, 2.6.1.6, 2.6.1.73
   4-methylthio-2-oxobutanoate + L-glutamate <-> 2-oxoglutarate + L-methionine zwitterion  (intracellular)
   Genes: Tat
   KEGG R07396

11. L-cysteate:2-oxoglutarate aminotransferase, EC 2.6.1.1
   2-oxoglutarate + L-cysteate(1-) <-> 3-sulfonatopyruvate(2-) + L-glutamate  (intracellular)
   Genes: Got1 or Got2
   KEGG R02433

12. 3-sulfino-L-alanine:2-oxoglutarate aminotransferase, EC 2.6.1.-, 2.6.1.1
   2-oxoglutarate + 3-sulfino-L-alanine <-> 3-sulfinyl-pyruvate + L-glutamate  (intracellular)
   Genes: Got1 or Got2
   KEGG R02619

13. L-Cysteine:2-oxoglutarate aminotransferase, EC 2.6.1.1, 2.6.1.3
   2-oxoglutarate + L-cysteine zwitterion <-> 3-mercaptopyruvate + L-glutamate  (intracellular)
   Genes: Got1 or Got2
   KEGG R00895

14. L-cysteine:2-oxoglutarate aminotransferase, EC 2.6.1.1
   2-oxoglutarate + L-cysteine zwitterion <-> 3-mercaptopyruvate + glutamate(1-)  (intracellular)
   Genes: Got1 or Got2
   KEGG R00896

15. 3-Mercaptolactate:NAD+ oxidoreductase, EC 1.1.1.27
   H(+) + NADH(2-) + 3-mercaptopyruvate <-> NAD(+) + 3-Mercaptolactate  (intracellular)
   Genes: LOC6493769 or LOC6496541
   KEGG R03104

16. L-Methionine:oxygen oxidoreductase (deaminating), EC 1.4.3.2
   H2O + dioxygen + L-methionine zwitterion <-> NH4(+) + hydrogen peroxide + 4-methylthio-2-oxobutanoate  (intracellular)
   Genes: Tat
   KEGG R00648

17. 1,2-dihydroxy-5-(methylthio)pent-1-en-3-one:oxygen oxidoreductase (formate-forming), EC 1.13.11.54
   H(+) + 4-methylthio-2-oxobutanoate + formate <-> dioxygen + 1,2-dihydroxy-3-keto-5-methylthiopentene  (intracellular)
   Genes: Adi1
   KEGG R07364

18. 1,2-dihydroxy-5-(methylthio)pent-1-en-3-one:oxygen oxidoreductase (formate- and CO-forming), EC 1.13.11.53
   H(+) + dioxygen + 1,2-dihydroxy-3-keto-5-methylthiopentene <-> H(+) + 3-(methylthio)propionate + carbon monoxide(1+) + formate  (intracellular)
   Genes: Adi1
   KEGG R07363

19. 2-hydroxy-5-(methylthio)-3-oxopent-1-enyl phosphate phosphohydrolase, EC 3.1.3.77, 3.1.3.87
   H2O + 5-(methylsulfanyl)-2,3-dioxopentyl phosphate(2-) <-> H(+) + 1,2-dihydroxy-3-keto-5-methylthiopentene + phosphate  (intracellular)
   Genes: Enoph
   KEGG R07394, R07395

20. L-Cysteine:oxygen oxidoreductase, EC 1.13.11.20
   H(+) + 3-sulfino-L-alanine <-> dioxygen + L-cysteine zwitterion  (intracellular)
   Genes: LOC6495785
   KEGG R00893

21. L-cystathionine cysteine-lyase (deaminating; 2-oxobutanoate-forming), EC 4.4.1.1
   H2O + L-cystathionine dizwitterion <-> NH4(+) + 2-oxobutanoate + L-cysteine zwitterion  (intracellular)
   Genes: Cth
   KEGG R01001

22. L-Cysteine hydrogen-sulfide-lyase (deaminating; pyruvate-forming), EC 4.1.99.1, 4.4.1.1, 4.4.1.8
   H2O + L-cysteine zwitterion <-> H(+) + NH4(+) + pyruvate + hydrogen sulfide  (intracellular)
   Genes: Cth
   KEGG R00782

23. L-Cystine L-Cysteine-lyase (deaminating), EC 4.4.1.1, 4.4.1.8
   H2O + L-cystine zwitterion <-> NH4(+) + pyruvate + 3-disulfanyl-L-alanine zwitterion  (intracellular)
   Genes: Cth
   KEGG R02408

24. 5-Methyltetrahydropteroyltri-L-glutamate:L-homocysteine S-methyltransferase, EC 2.1.1.14
   homocysteine zwitterion + 5-methyltetrahydropteroyltri-L-glutamate(4-) <-> tetrahydropteroyltri-L-glutamate(4-) + L-methionine zwitterion  (intracellular)
   Genes: LOC6497469
   KEGG R04405

25. S-methyl-5-thio-D-ribulose-1-phosphate hydro-lyase, EC 4.2.1.109
   H2O + 5-(methylsulfanyl)-2,3-dioxopentyl phosphate(2-) <-> S-methyl-5-thio-D-ribulose 1-phosphate(2-)  (intracellular)
   Genes: LOC6505257
   KEGG R07392

26. 5-Methylthio-5-deoxy-D-ribose-1-phosphate ketol-isomerase, EC 5.3.1.23
   S-methyl-5-thio-alpha-D-ribose 1-phosphate(2-) <-> S-methyl-5-thio-D-ribulose 1-phosphate(2-)  (intracellular)
   Genes: LOC6499981
   KEGG R04420

27. S-methyl-5'-thioadenosine:phosphate S-methyl-5-thio-alpha-D-ribosyl-transferase, EC 2.4.2.28
   adenine + S-methyl-5-thio-alpha-D-ribose 1-phosphate(2-) <-> 5'-S-methyl-5'-thioadenosine + phosphate  (intracellular)
   Genes: LOC6495962
   KEGG R01402

Subsystem: Cysteine and methionine metabolism